External stimuli response > light > UV-A/blue light > cryptochrome-mediated photoperception > cryptochrome photoreceptor (CRY)
Chenopodium quinoa, MapMan bin assignment (MapMan store resource 546)

Identifier: 26.1.2.1.1
Parent bin: External stimuli response > light > UV-A/blue light > cryptochrome-mediated photoperception

Genes assigned to this bin (4):
aur62002133-ra, aur62015577-ra, aur62027766-ra, aur62018922-ra
